Vesicle trafficking > post-Golgi trafficking > clathrin coated vesicle (CCV) machinery > CCV accessory factor activities
Cenchrus purpureus, MapMan bin assignment (PLAZA 5.0)

Identifier: 22.3.1.8
Parent bin: Vesicle trafficking > post-Golgi trafficking > clathrin coated vesicle (CCV) machinery
Child terms with annotated genes: Vesicle trafficking > post-Golgi trafficking > clathrin coated vesicle (CCV) machinery > CCV accessory factor activities > adaptor protein (ECA1/2) (12); Vesicle trafficking > post-Golgi trafficking > clathrin coated vesicle (CCV) machinery > CCV accessory factor activities > regulatory protein (MTV1) (4); Vesicle trafficking > post-Golgi trafficking > clathrin coated vesicle (CCV) machinery > CCV accessory factor activities > clathrin uncoating protein (AUL) (16); Vesicle trafficking > post-Golgi trafficking > clathrin coated vesicle (CCV) machinery > CCV accessory factor activities > clathrin assembly protein (PICALM9) (5)

Vesicle trafficking > post-Golgi trafficking > clathrin coated vesicle (CCV) machinery > CCV accessory factor activities > adaptor protein (ECA1/2) (12):
GWHGAORA003046, GWHGAORA003768, GWHGAORA014801, GWHGAORA015537, GWHGAORA028945, GWHGAORA029211, GWHGAORA031979, GWHGAORA038004, GWHGAORA038730, GWHGAORA044460, GWHGAORA057254, GWHGAORA058512

Vesicle trafficking > post-Golgi trafficking > clathrin coated vesicle (CCV) machinery > CCV accessory factor activities > regulatory protein (MTV1) (4):
GWHGAORA010552, GWHGAORA052571, GWHGAORA034333, GWHGAORA040625

Vesicle trafficking > post-Golgi trafficking > clathrin coated vesicle (CCV) machinery > CCV accessory factor activities > clathrin uncoating protein (AUL) (16):
- GWHGAORA003997
- GWHGAORA043310
- GWHGAORA038964
- GWHGAORA035109
- GWHGAORA054939
- GWHGAORA043311
- GWHGAORA026611
- GWHGAORA013644
- GWHGAORA043230
- GWHGAORA035176
- GWHGAORA032308
- GWHGAORA043231
- GWHGAORA044061
- GWHGAORA013641
- GWHGAORA026604
- GWHGAORA038942

Vesicle trafficking > post-Golgi trafficking > clathrin coated vesicle (CCV) machinery > CCV accessory factor activities > clathrin assembly protein (PICALM9) (5):
GWHGAORA007956, GWHGAORA036644, GWHGAORA047812, GWHGAORA001904, GWHGAORA036632
